One subsystem of Lactobacillus plantarum subsp. argentoratensis DSM 16365 (Tjmoutinho/Lactobacillus), a genome-scale metabolic model of Lactiplantibacillus argentoratensis DSM 16365: 3 reactions and 5 genes.
The model file names no subsystems; reactions are grouped by the subsystem or pathway that their identifiers have in BiGG, VMH, KEGG or MetaCyc, so a group may be only a fragment of its pathway.

- ATP + Acetate ⇌ ADP + Acetylphosphate in the cytosol. ATP:acetate phosphotransferase (EC 2.7.2.1, 2.7.2.15), encoded by 1423831_._3_._peg_._100 or 1423831_._3_._peg_._1567 or 1423831_._3_._peg_._22.
- Phosphate + Acetyl-CoA ⇌ CoA + Acetylphosphate in the cytosol. acetyl-CoA:phosphate acetyltransferase (EC 2.3.1.8), encoded by 1423831_._3_._peg_._1641.
- L-Arginine + Taurine ⇌ Ornithine + Taurocyamine in the cytosol. L-arginine:taurine amidinotransferase (EC 2.1.4.1), encoded by 1423831_._3_._peg_._2604.

Subsystem: Taurine and hypotaurine metabolism